# Protein modification > cysteine disulfide formation > chloroplast > thiol-disulfide oxidoreductase (LTO1)

Organism: Brassica oleracea
Source: MapMan bin assignment (PLAZA 5.0)

Genes assigned to this bin (2):
- BolC1t00315H
- BolC3t20343H

Identifier: 18.12.2.1
Parent bin: Protein modification > cysteine disulfide formation > chloroplast
